A KEGG organism pathway
Organism: Cupriavidus malaysiensis (Prokaryotes > Bacteria > Betaproteobacteria > Cupriavidus)
The steps and any description are KEGG's general ones. This genome's genes are matched to them by orthology.
Only part of this genome's gene assignments is listed here.

[Genes]
BKK80_15540: ribonuclease III [K03685; EC 3.1.26.3]

Name of this pathway: Ribosome biogenesis in eukaryotes - Cupriavidus malaysiensis
KEGG pathway cup03008
Class: Genetic Information Processing > Translation
